L-kynurenine degradation in Streptosporangium roseum DSM 43021

Class: Amino-acid degradation. Proteins placed by automatic annotation (unreviewed entries).

Sub-pathway: L-alanine and anthranilate from L-kynurenine
Step 1 of 1: kynureninase (EC 3.7.1.3). Genes: kynU (Sros_9107, D2BAW6)
  L-kynurenine + H2O = anthranilate + L-alanine + H(+) [RHEA:16813]
  3-hydroxy-L-kynurenine + H2O = 3-hydroxyanthranilate + L-alanine + H(+) [RHEA:25143]
